AGORA2 Dorea formicigenerans ERR2221255: Transport, extracellular (part 1 of 2)
Organism: Dorea formicigenerans ERR2221255
137 reactions and 109 genes.

1. meso-2,6-Diaminoheptanedioate transport via proton symport, reversible
   meso-2,6-Diaminoheptanedioate [extracellular space] + H+ [extracellular space] <-> meso-2,6-Diaminoheptanedioate [cytosol] + H+ [cytosol]

2. 4-aminobenzoic acid transport via proton symport
   4-Aminobenzoate [extracellular space] + H+ [extracellular space] -> 4-Aminobenzoate [cytosol] + H+ [cytosol]

3. Acetaldehyde Reversible Transport
   Acetaldehyde [extracellular space] <-> Acetaldehyde [cytosol]
   MetaNetX MNXR95212

4. N-Acetyl-D-glucosamine transport via PEP:Pyr PTS, EC 2.7.1.69
   N-acetyl-D-glucosamine [extracellular space] + Phosphoenolpyruvate [cytosol] -> N-acetyl-D-glucosamine 6-phosphate(2-) [cytosol] + Pyruvate [cytosol]
   Genes: unknown genes and (ERR2221255.contigs.RAST.CDS.418 or ERR2221255.contigs.RAST.CDS.413)
   MetaNetX MNXR81468

5. acetate transporter
   Acetate [extracellular space] <-> Acetate [cytosol]

6. Adenosylcobalamin transport via ABC system
   Adenosylcobalamin [extracellular space] + ATP [cytosol] + H2O [cytosol] -> Adenosylcobalamin [cytosol] + ADP [cytosol] + H+ [cytosol] + phosphate [cytosol]
   Genes: ERR2221255.contigs.RAST.CDS.922 and ERR2221255.contigs.RAST.CDS.923 and ERR2221255.contigs.RAST.CDS.921
   MetaNetX MNXR79875

7. L-alanyl-L-aspartate transport via ABC system
   L-alanyl-L-aspartate [extracellular space] + ATP [cytosol] + H2O [cytosol] -> ADP [cytosol] + L-alanyl-L-aspartate [cytosol] + H+ [cytosol] + phosphate [cytosol]
   Genes: (ERR2221255.contigs.RAST.CDS.2644 or ERR2221255.contigs.RAST.CDS.345 or ERR2221255.contigs.RAST.CDS.3234 or ERR2221255.contigs.RAST.CDS.3112 or ERR2221255.contigs.RAST.CDS.2079) or (ERR2221255.contigs.RAST.CDS.343 or ERR2221255.contigs.RAST.CDS.3110 or ERR2221255.contigs.RAST.CDS.3236) or (ERR2221255.contigs.RAST.CDS.3111 or ERR2221255.contigs.RAST.CDS.2080 or ERR2221255.contigs.RAST.CDS.2643 or ERR2221255.contigs.RAST.CDS.344) or (ERR2221255.contigs.RAST.CDS.700 or ERR2221255.contigs.RAST.CDS.2646 or ERR2221255.contigs.RAST.CDS.3108 or ERR2221255.contigs.RAST.CDS.3238 or ERR2221255.contigs.RAST.CDS.341 or ERR2221255.contigs.RAST.CDS.2083)
   MetaNetX MNXR66728

8. L-alanyl-L-glutamine transport via ABC system
   L-alanyl-L-glutamine [extracellular space] + ATP [cytosol] + H2O [cytosol] -> ADP [cytosol] + L-alanyl-L-glutamine [cytosol] + H+ [cytosol] + phosphate [cytosol]
   Genes: (ERR2221255.contigs.RAST.CDS.2079 or ERR2221255.contigs.RAST.CDS.3112 or ERR2221255.contigs.RAST.CDS.3234 or ERR2221255.contigs.RAST.CDS.345 or ERR2221255.contigs.RAST.CDS.2644) or (ERR2221255.contigs.RAST.CDS.3110 or ERR2221255.contigs.RAST.CDS.3236 or ERR2221255.contigs.RAST.CDS.343) or (ERR2221255.contigs.RAST.CDS.344 or ERR2221255.contigs.RAST.CDS.2643 or ERR2221255.contigs.RAST.CDS.3111 or ERR2221255.contigs.RAST.CDS.2080) or (ERR2221255.contigs.RAST.CDS.2646 or ERR2221255.contigs.RAST.CDS.700 or ERR2221255.contigs.RAST.CDS.341 or ERR2221255.contigs.RAST.CDS.2083 or ERR2221255.contigs.RAST.CDS.3238 or ERR2221255.contigs.RAST.CDS.3108)
   MetaNetX MNXR66733

9. L-alanyl-L-glutamate transport via ABC system
   L-alanyl-L-glutamate [extracellular space] + ATP [cytosol] + H2O [cytosol] -> ADP [cytosol] + L-alanyl-L-glutamate [cytosol] + H+ [cytosol] + phosphate [cytosol]
   Genes: (ERR2221255.contigs.RAST.CDS.3234 or ERR2221255.contigs.RAST.CDS.345 or ERR2221255.contigs.RAST.CDS.2644 or ERR2221255.contigs.RAST.CDS.2079 or ERR2221255.contigs.RAST.CDS.3112) or (ERR2221255.contigs.RAST.CDS.343 or ERR2221255.contigs.RAST.CDS.3236 or ERR2221255.contigs.RAST.CDS.3110) or (ERR2221255.contigs.RAST.CDS.344 or ERR2221255.contigs.RAST.CDS.2643 or ERR2221255.contigs.RAST.CDS.2080 or ERR2221255.contigs.RAST.CDS.3111) or (ERR2221255.contigs.RAST.CDS.2083 or ERR2221255.contigs.RAST.CDS.341 or ERR2221255.contigs.RAST.CDS.3238 or ERR2221255.contigs.RAST.CDS.3108 or ERR2221255.contigs.RAST.CDS.2646 or ERR2221255.contigs.RAST.CDS.700)
   MetaNetX MNXR27782

10. L-alanylglycine transport via ABC system
   L-alanylglycine [extracellular space] + ATP [cytosol] + H2O [cytosol] -> ADP [cytosol] + L-alanylglycine [cytosol] + H+ [cytosol] + phosphate [cytosol]
   Genes: (ERR2221255.contigs.RAST.CDS.3234 or ERR2221255.contigs.RAST.CDS.345 or ERR2221255.contigs.RAST.CDS.2644 or ERR2221255.contigs.RAST.CDS.2079 or ERR2221255.contigs.RAST.CDS.3112) or (ERR2221255.contigs.RAST.CDS.3236 or ERR2221255.contigs.RAST.CDS.3110 or ERR2221255.contigs.RAST.CDS.343) or (ERR2221255.contigs.RAST.CDS.344 or ERR2221255.contigs.RAST.CDS.3111 or ERR2221255.contigs.RAST.CDS.2080 or ERR2221255.contigs.RAST.CDS.2643) or (ERR2221255.contigs.RAST.CDS.3108 or ERR2221255.contigs.RAST.CDS.3238 or ERR2221255.contigs.RAST.CDS.341 or ERR2221255.contigs.RAST.CDS.2083 or ERR2221255.contigs.RAST.CDS.700 or ERR2221255.contigs.RAST.CDS.2646)
   MetaNetX MNXR66734

11. L-alanyl-L-histidine transport via ABC system
   L-alanyl-L-histidine [extracellular space] + ATP [cytosol] + H2O [cytosol] -> ADP [cytosol] + L-alanyl-L-histidine [cytosol] + H+ [cytosol] + phosphate [cytosol]
   Genes: (ERR2221255.contigs.RAST.CDS.3234 or ERR2221255.contigs.RAST.CDS.345 or ERR2221255.contigs.RAST.CDS.2644 or ERR2221255.contigs.RAST.CDS.2079 or ERR2221255.contigs.RAST.CDS.3112) or (ERR2221255.contigs.RAST.CDS.343 or ERR2221255.contigs.RAST.CDS.3236 or ERR2221255.contigs.RAST.CDS.3110) or (ERR2221255.contigs.RAST.CDS.2643 or ERR2221255.contigs.RAST.CDS.3111 or ERR2221255.contigs.RAST.CDS.2080 or ERR2221255.contigs.RAST.CDS.344) or (ERR2221255.contigs.RAST.CDS.2083 or ERR2221255.contigs.RAST.CDS.341 or ERR2221255.contigs.RAST.CDS.3238 or ERR2221255.contigs.RAST.CDS.3108 or ERR2221255.contigs.RAST.CDS.2646 or ERR2221255.contigs.RAST.CDS.700)
   MetaNetX MNXR66735

12. L-alanyl-L-leucine transport via ABC system
   L-alanyl-L-leucine [extracellular space] + ATP [cytosol] + H2O [cytosol] -> ADP [cytosol] + L-alanyl-L-leucine [cytosol] + H+ [cytosol] + phosphate [cytosol]
   Genes: (ERR2221255.contigs.RAST.CDS.3234 or ERR2221255.contigs.RAST.CDS.345 or ERR2221255.contigs.RAST.CDS.2644 or ERR2221255.contigs.RAST.CDS.2079 or ERR2221255.contigs.RAST.CDS.3112) or (ERR2221255.contigs.RAST.CDS.343 or ERR2221255.contigs.RAST.CDS.3236 or ERR2221255.contigs.RAST.CDS.3110) or (ERR2221255.contigs.RAST.CDS.344 or ERR2221255.contigs.RAST.CDS.2643 or ERR2221255.contigs.RAST.CDS.3111 or ERR2221255.contigs.RAST.CDS.2080) or (ERR2221255.contigs.RAST.CDS.3108 or ERR2221255.contigs.RAST.CDS.3238 or ERR2221255.contigs.RAST.CDS.2083 or ERR2221255.contigs.RAST.CDS.341 or ERR2221255.contigs.RAST.CDS.700 or ERR2221255.contigs.RAST.CDS.2646)
   MetaNetX MNXR66736

13. L-alanyl-L-threonine transport via ABC system
   L-alanyl-L-threonine [extracellular space] + ATP [cytosol] + H2O [cytosol] -> ADP [cytosol] + L-alanyl-L-threonine [cytosol] + H+ [cytosol] + phosphate [cytosol]
   Genes: (ERR2221255.contigs.RAST.CDS.2644 or ERR2221255.contigs.RAST.CDS.345 or ERR2221255.contigs.RAST.CDS.3234 or ERR2221255.contigs.RAST.CDS.3112 or ERR2221255.contigs.RAST.CDS.2079) or (ERR2221255.contigs.RAST.CDS.343 or ERR2221255.contigs.RAST.CDS.3110 or ERR2221255.contigs.RAST.CDS.3236) or (ERR2221255.contigs.RAST.CDS.3111 or ERR2221255.contigs.RAST.CDS.2080 or ERR2221255.contigs.RAST.CDS.2643 or ERR2221255.contigs.RAST.CDS.344) or (ERR2221255.contigs.RAST.CDS.700 or ERR2221255.contigs.RAST.CDS.2646 or ERR2221255.contigs.RAST.CDS.3108 or ERR2221255.contigs.RAST.CDS.3238 or ERR2221255.contigs.RAST.CDS.2083 or ERR2221255.contigs.RAST.CDS.341)
   MetaNetX MNXR79909

14. Alanine-Sodium symporter
   L-alanine [extracellular space] + Sodium [extracellular space] <-> L-alanine [cytosol] + Sodium [cytosol]
   Genes: ERR2221255.contigs.RAST.CDS.1601
   MetaNetX MNXR637

15. Allatoin transport in via proton symport
   Allantoin [extracellular space] + H+ [extracellular space] <-> Allantoin [cytosol] + H+ [cytosol]
   Genes: ERR2221255.contigs.RAST.CDS.314
   MetaNetX MNXR81660

16. arbutin transport via PEP:Pyr PTS
   Arbutin [extracellular space] + Phosphoenolpyruvate [cytosol] -> Arbutin 6-phosphate [cytosol] + Pyruvate [cytosol]
   Genes: (ERR2221255.contigs.RAST.CDS.418 or ERR2221255.contigs.RAST.CDS.413) and unknown genes
   MetaNetX MNXR27756

17. L-arabinose transport via ABC system, EC 3.6.3.17
   L-arabinose [extracellular space] + ATP [cytosol] + H2O [cytosol] -> ADP [cytosol] + L-arabinose [cytosol] + H+ [cytosol] + phosphate [cytosol]
   Genes: (unknown gene and ERR2221255.contigs.RAST.CDS.3265 and ERR2221255.contigs.RAST.CDS.3264) or ERR2221255.contigs.RAST.CDS.2208
   MetaNetX MNXR774

18. arsenobetaine transport in via proton symport
   Arsenobetaine [extracellular space] + H+ [extracellular space] <-> Arsenobetaine [cytosol] + H+ [cytosol]
   Genes: ERR2221255.contigs.RAST.CDS.1509
   MetaNetX MNXR79899

19. Biotin transport via ABC system
   ATP [cytosol] + Biotin [extracellular space] + H2O [cytosol] -> ADP [cytosol] + Biotin [cytosol] + H+ [cytosol] + phosphate [cytosol]
   Genes: ERR2221255.contigs.RAST.CDS.816 or ERR2221255.contigs.RAST.CDS.693
   MetaNetX MNXR27598

20. butanesulfonate transport via ABC system
   ATP [cytosol] + butanesulfonate [extracellular space] + H2O [cytosol] -> ADP [cytosol] + butanesulfonate [cytosol] + H+ [cytosol] + phosphate [cytosol]
   Genes: ERR2221255.contigs.RAST.CDS.883 and unknown gene and ERR2221255.contigs.RAST.CDS.880
   MetaNetX MNXR55116

21. Calcium transport via proton antiport, irreversible
   calcium(2+) [extracellular space] + H+ [cytosol] -> calcium(2+) [cytosol] + H+ [extracellular space]
   MetaNetX MNXR1036

22. Cob(1)alamin transport via ABC system, EC 3.6.3.33
   ATP [cytosol] + Cob(I)alamin [extracellular space] + H2O [cytosol] -> ADP [cytosol] + Cob(I)alamin [cytosol] + H+ [cytosol] + phosphate [cytosol]
   Genes: ERR2221255.contigs.RAST.CDS.923 and ERR2221255.contigs.RAST.CDS.921 and ERR2221255.contigs.RAST.CDS.922 and unknown gene
   MetaNetX MNXR81871

23. Cob(II)alamin transport via ABC system
   ATP [cytosol] + Cob(II)alamin [extracellular space] + H2O [cytosol] -> ADP [cytosol] + Cob(II)alamin [cytosol] + H+ [cytosol] + phosphate [cytosol]
   Genes: ERR2221255.contigs.RAST.CDS.923 and ERR2221255.contigs.RAST.CDS.921 and ERR2221255.contigs.RAST.CDS.922
   MetaNetX MNXR79901

24. cadmium transport out via ABC system, EC 3.6.3.3, 3.6.3.46
   ATP [cytosol] + Cadmium [cytosol] + H2O [cytosol] -> ADP [cytosol] + Cadmium [extracellular space] + H+ [cytosol] + phosphate [cytosol]
   Genes: ERR2221255.contigs.RAST.CDS.2318 or ERR2221255.contigs.RAST.CDS.2187 or ERR2221255.contigs.RAST.CDS.974 or ERR2221255.contigs.RAST.CDS.2189
   MetaNetX MNXR19981

25. L-cysteinylglycine transport via ABC system
   ATP [cytosol] + L-cysteinylglycine [extracellular space] + H2O [cytosol] -> ADP [cytosol] + L-cysteinylglycine [cytosol] + H+ [cytosol] + phosphate [cytosol]
   Genes: (ERR2221255.contigs.RAST.CDS.3234 or ERR2221255.contigs.RAST.CDS.345 or ERR2221255.contigs.RAST.CDS.2644 or ERR2221255.contigs.RAST.CDS.2079 or ERR2221255.contigs.RAST.CDS.3112) or (ERR2221255.contigs.RAST.CDS.343 or ERR2221255.contigs.RAST.CDS.3236 or ERR2221255.contigs.RAST.CDS.3110) or (ERR2221255.contigs.RAST.CDS.344 or ERR2221255.contigs.RAST.CDS.2080 or ERR2221255.contigs.RAST.CDS.3111 or ERR2221255.contigs.RAST.CDS.2643) or (ERR2221255.contigs.RAST.CDS.2646 or ERR2221255.contigs.RAST.CDS.700 or ERR2221255.contigs.RAST.CDS.341 or ERR2221255.contigs.RAST.CDS.2083 or ERR2221255.contigs.RAST.CDS.3108 or ERR2221255.contigs.RAST.CDS.3238)
   MetaNetX MNXR1130

26. CO2 Transporter via Diffusion
   CO2 [extracellular space] <-> CO2 [cytosol]
   MetaNetX MNXR96810

27. cobalt transport in/out via permease (no H+)
   Co2+ [cytosol] <-> Co2+ [extracellular space]
   Genes: ERR2221255.contigs.RAST.CDS.2959
   MetaNetX MNXR82021

28. chromate transport out via proton antiport
   chromate [cytosol] + H+ [extracellular space] <-> chromate [extracellular space] + H+ [cytosol]
   Genes: ERR2221255.contigs.RAST.CDS.2390
   MetaNetX MNXR79905

29. cytosine transport in via proton symport
   cytosine [extracellular space] + H+ [extracellular space] -> cytosine [cytosol] + H+ [cytosol]
   Genes: ERR2221255.contigs.RAST.CDS.314

30. L-cysteine reversible transport via proton symport
   L-cysteine [extracellular space] + H+ [extracellular space] <-> L-cysteine [cytosol] + H+ [cytosol]

31. Fatty acid (dodecanoate) transport via facilitated irreversible diffusion
   laurate [extracellular space] <-> laurate [cytosol]
   MetaNetX MNXR1481

32. Deoxyribose transport via ABC system
   ATP [cytosol] + 2-deoxy-D-ribose [extracellular space] + H2O [cytosol] -> ADP [cytosol] + 2-deoxy-D-ribose [cytosol] + H+ [cytosol] + phosphate [cytosol]
   Genes: unknown gene and ERR2221255.contigs.RAST.CDS.2599 and ERR2221255.contigs.RAST.CDS.2598 and ERR2221255.contigs.RAST.CDS.2597
   MetaNetX MNXR53371

33. ethanesulfonate transport via ABC system
   ATP [cytosol] + ethanesulfonate [extracellular space] + H2O [cytosol] -> ADP [cytosol] + ethanesulfonate [cytosol] + H+ [cytosol] + phosphate [cytosol]
   Genes: ERR2221255.contigs.RAST.CDS.880 and unknown gene and ERR2221255.contigs.RAST.CDS.883
   MetaNetX MNXR68817

34. ethanol reversible transport via proton symport
   Ethanol [extracellular space] + H+ [extracellular space] <-> Ethanol [cytosol] + H+ [cytosol]

35. iron (II) transport via ABC system
   ATP [cytosol] + Fe2+ [extracellular space] + H2O [cytosol] -> ADP [cytosol] + Fe2+ [cytosol] + H+ [cytosol] + phosphate [cytosol]
   Genes: ERR2221255.contigs.RAST.CDS.331 or ERR2221255.contigs.RAST.CDS.2768
   MetaNetX MNXR2211

36. iron (III) transport via ABC system, EC 3.6.3.30
   ATP [cytosol] + Fe3+ [extracellular space] + H2O [cytosol] -> ADP [cytosol] + Fe3+ [cytosol] + H+ [cytosol] + phosphate [cytosol]
   MetaNetX MNXR2227

37. Folate Transport via Proton Symport
   Folate [extracellular space] + H+ [extracellular space] <-> Folate [cytosol] + H+ [cytosol]
   MetaNetX MNXR99612

38. formate transport in via proton symport
   Formate [extracellular space] + H+ [extracellular space] <-> Formate [cytosol] + H+ [cytosol]
   Genes: ERR2221255.contigs.RAST.CDS.2907
   MetaNetX MNXR2278

39. D-fructose transport via PEP:Pyr PTS
   D-Fructose [extracellular space] + Phosphoenolpyruvate [cytosol] -> D-Fructose 1-phosphate [cytosol] + Pyruvate [cytosol]
   Genes: (ERR2221255.contigs.RAST.CDS.413 or ERR2221255.contigs.RAST.CDS.418) and ERR2221255.contigs.RAST.CDS.416 and ERR2221255.contigs.RAST.CDS.416 and unknown gene and ERR2221255.contigs.RAST.CDS.416
   MetaNetX MNXR82881

40. fumarate reversible transport via symport
   Fumarate [extracellular space] + H+ [extracellular space] <-> Fumarate [cytosol] + H+ [cytosol]
   Genes: ERR2221255.contigs.RAST.CDS.450 or ERR2221255.contigs.RAST.CDS.2757
   MetaNetX MNXR2345

41. Galactitol transport via PEP:Pyr PTS
   galactitol [extracellular space] + Phosphoenolpyruvate [cytosol] -> Galactitol 1-phosphate [cytosol] + Pyruvate [cytosol]
   Genes: unknown genes and (ERR2221255.contigs.RAST.CDS.413 or ERR2221255.contigs.RAST.CDS.418) and unknown genes
   MetaNetX MNXR2532

42. D-galactose transport via ABC system, EC 3.6.3.17
   ATP [cytosol] + D-Galactose [extracellular space] + H2O [cytosol] -> ADP [cytosol] + D-Galactose [cytosol] + H+ [cytosol] + phosphate [cytosol]
   Genes: ERR2221255.contigs.RAST.CDS.1707 and ERR2221255.contigs.RAST.CDS.1711 and ERR2221255.contigs.RAST.CDS.1706
   MetaNetX MNXR50923

43. D-glucosamine transport via PEP:Pyr PTS
   D-Glucosamine [extracellular space] + Phosphoenolpyruvate [cytosol] -> D-Glucosamine 6-phosphate [cytosol] + Pyruvate [cytosol]
   Genes: (ERR2221255.contigs.RAST.CDS.418 or ERR2221255.contigs.RAST.CDS.413) and unknown gene
   MetaNetX MNXR2545

44. Glycoaldehydye reversible transport
   glycolaldehyde [extracellular space] <-> glycolaldehyde [cytosol]
   MetaNetX MNXR2566

45. D-glucose transport via ABC system, EC 3.6.3.17
   ATP [cytosol] + D-glucose [extracellular space] + H2O [cytosol] -> ADP [cytosol] + D-glucose [cytosol] + H+ [cytosol] + phosphate [cytosol]
   Genes: (ERR2221255.contigs.RAST.CDS.3265 and ERR2221255.contigs.RAST.CDS.3264 and unknown gene) or ERR2221255.contigs.RAST.CDS.2208
   MetaNetX MNXR93922

46. D-glucose transport via PEP:Pyr PTS
   D-glucose [extracellular space] + Phosphoenolpyruvate [cytosol] -> D-Glucose 6-phosphate [cytosol] + Pyruvate [cytosol]
   Genes: unknown genes and (ERR2221255.contigs.RAST.CDS.413 or ERR2221255.contigs.RAST.CDS.418) and unknown gene
   MetaNetX MNXR93928

47. L-glutamine transport via ABC system, EC 3.6.3.21
   ATP [cytosol] + L-glutamine [extracellular space] + H2O [cytosol] -> ADP [cytosol] + L-glutamine [cytosol] + H+ [cytosol] + phosphate [cytosol]
   Genes: unknown genes and ERR2221255.contigs.RAST.CDS.1719
   MetaNetX MNXR2704

48. L-glutamate transport via proton symport, reversible
   L-glutamate [extracellular space] + H+ [extracellular space] <-> L-glutamate [cytosol] + H+ [cytosol]
   Genes: ERR2221255.contigs.RAST.CDS.934 or ERR2221255.contigs.RAST.CDS.2131
   MetaNetX MNXR31615

49. Glycyl-L-asparagine transport via ABC system
   ATP [cytosol] + Glycyl-L-asparagine [extracellular space] + H2O [cytosol] -> ADP [cytosol] + Glycyl-L-asparagine [cytosol] + H+ [cytosol] + phosphate [cytosol]
   Genes: (ERR2221255.contigs.RAST.CDS.345 or ERR2221255.contigs.RAST.CDS.2644 or ERR2221255.contigs.RAST.CDS.3234 or ERR2221255.contigs.RAST.CDS.3112 or ERR2221255.contigs.RAST.CDS.2079) or (ERR2221255.contigs.RAST.CDS.3110 or ERR2221255.contigs.RAST.CDS.3236 or ERR2221255.contigs.RAST.CDS.343) or (ERR2221255.contigs.RAST.CDS.2643 or ERR2221255.contigs.RAST.CDS.3111 or ERR2221255.contigs.RAST.CDS.2080 or ERR2221255.contigs.RAST.CDS.344) or (ERR2221255.contigs.RAST.CDS.3238 or ERR2221255.contigs.RAST.CDS.3108 or ERR2221255.contigs.RAST.CDS.341 or ERR2221255.contigs.RAST.CDS.2083 or ERR2221255.contigs.RAST.CDS.700 or ERR2221255.contigs.RAST.CDS.2646)
   MetaNetX MNXR66738

50. Glycyl-L-aspartate transport via ABC system
   ATP [cytosol] + Glycyl-L-aspartate [extracellular space] + H2O [cytosol] -> ADP [cytosol] + Glycyl-L-aspartate [cytosol] + H+ [cytosol] + phosphate [cytosol]
   Genes: (ERR2221255.contigs.RAST.CDS.3234 or ERR2221255.contigs.RAST.CDS.345 or ERR2221255.contigs.RAST.CDS.2644 or ERR2221255.contigs.RAST.CDS.2079 or ERR2221255.contigs.RAST.CDS.3112) or (ERR2221255.contigs.RAST.CDS.343 or ERR2221255.contigs.RAST.CDS.3110 or ERR2221255.contigs.RAST.CDS.3236) or (ERR2221255.contigs.RAST.CDS.3111 or ERR2221255.contigs.RAST.CDS.2080 or ERR2221255.contigs.RAST.CDS.2643 or ERR2221255.contigs.RAST.CDS.344) or (ERR2221255.contigs.RAST.CDS.700 or ERR2221255.contigs.RAST.CDS.2646 or ERR2221255.contigs.RAST.CDS.3108 or ERR2221255.contigs.RAST.CDS.3238 or ERR2221255.contigs.RAST.CDS.2083 or ERR2221255.contigs.RAST.CDS.341)
   MetaNetX MNXR66732

51. Glycine betaine transport via proton symport, reversible
   glycine betaine [extracellular space] + H+ [extracellular space] <-> glycine betaine [cytosol] + H+ [cytosol]
   Genes: ERR2221255.contigs.RAST.CDS.1509
   MetaNetX MNXR2745

52. sn-Glycerol 3-phosphate transport via ABC system, EC 3.6.3.20
   ATP [cytosol] + Glycerol 3-phosphate [extracellular space] + H2O [cytosol] -> ADP [cytosol] + Glycerol 3-phosphate [cytosol] + H+ [cytosol] + phosphate [cytosol]
   Genes: ERR2221255.contigs.RAST.CDS.2362
   MetaNetX MNXR2750

53. Gly-Cys ABC transporter
   ATP [cytosol] + Gly-Cys [extracellular space] + H2O [cytosol] -> ADP [cytosol] + Gly-Cys [cytosol] + H+ [cytosol] + phosphate [cytosol]
   Genes: (ERR2221255.contigs.RAST.CDS.3112 or ERR2221255.contigs.RAST.CDS.2079 or ERR2221255.contigs.RAST.CDS.2644 or ERR2221255.contigs.RAST.CDS.345 or ERR2221255.contigs.RAST.CDS.3234) or (ERR2221255.contigs.RAST.CDS.343 or ERR2221255.contigs.RAST.CDS.3110 or ERR2221255.contigs.RAST.CDS.3236) or (ERR2221255.contigs.RAST.CDS.2643 or ERR2221255.contigs.RAST.CDS.2080 or ERR2221255.contigs.RAST.CDS.3111 or ERR2221255.contigs.RAST.CDS.344) or (ERR2221255.contigs.RAST.CDS.2083 or ERR2221255.contigs.RAST.CDS.341 or ERR2221255.contigs.RAST.CDS.3108 or ERR2221255.contigs.RAST.CDS.3238 or ERR2221255.contigs.RAST.CDS.2646 or ERR2221255.contigs.RAST.CDS.700)
   MetaNetX MNXR29608

54. Glycyl-L-glutamine transport via ABC system
   ATP [cytosol] + Glycyl-L-glutamine [extracellular space] + H2O [cytosol] -> ADP [cytosol] + Glycyl-L-glutamine [cytosol] + H+ [cytosol] + phosphate [cytosol]
   Genes: (ERR2221255.contigs.RAST.CDS.2079 or ERR2221255.contigs.RAST.CDS.3112 or ERR2221255.contigs.RAST.CDS.3234 or ERR2221255.contigs.RAST.CDS.2644 or ERR2221255.contigs.RAST.CDS.345) or (ERR2221255.contigs.RAST.CDS.343 or ERR2221255.contigs.RAST.CDS.3110 or ERR2221255.contigs.RAST.CDS.3236) or (ERR2221255.contigs.RAST.CDS.2643 or ERR2221255.contigs.RAST.CDS.2080 or ERR2221255.contigs.RAST.CDS.3111 or ERR2221255.contigs.RAST.CDS.344) or (ERR2221255.contigs.RAST.CDS.2646 or ERR2221255.contigs.RAST.CDS.700 or ERR2221255.contigs.RAST.CDS.2083 or ERR2221255.contigs.RAST.CDS.341 or ERR2221255.contigs.RAST.CDS.3108 or ERR2221255.contigs.RAST.CDS.3238)
   MetaNetX MNXR66739

55. Glycyl-L-glutamate transport via ABC system
   ATP [cytosol] + Glycyl-L-glutamate [extracellular space] + H2O [cytosol] -> ADP [cytosol] + Glycyl-L-glutamate [cytosol] + H+ [cytosol] + phosphate [cytosol]
   Genes: (ERR2221255.contigs.RAST.CDS.3112 or ERR2221255.contigs.RAST.CDS.2079 or ERR2221255.contigs.RAST.CDS.2644 or ERR2221255.contigs.RAST.CDS.345 or ERR2221255.contigs.RAST.CDS.3234) or (ERR2221255.contigs.RAST.CDS.3110 or ERR2221255.contigs.RAST.CDS.3236 or ERR2221255.contigs.RAST.CDS.343) or (ERR2221255.contigs.RAST.CDS.2080 or ERR2221255.contigs.RAST.CDS.3111 or ERR2221255.contigs.RAST.CDS.2643 or ERR2221255.contigs.RAST.CDS.344) or (ERR2221255.contigs.RAST.CDS.3108 or ERR2221255.contigs.RAST.CDS.3238 or ERR2221255.contigs.RAST.CDS.2083 or ERR2221255.contigs.RAST.CDS.341 or ERR2221255.contigs.RAST.CDS.700 or ERR2221255.contigs.RAST.CDS.2646)
   MetaNetX MNXR66729

56. Transport of Glycylleucine by the Apical Pept1 Amino Acid Transporters
   Glycylleucine [extracellular space] + H+ [extracellular space] -> Glycylleucine [cytosol] + H+ [cytosol]
   Genes: (ERR2221255.contigs.RAST.CDS.3234 or ERR2221255.contigs.RAST.CDS.2644 or ERR2221255.contigs.RAST.CDS.345 or ERR2221255.contigs.RAST.CDS.2079 or ERR2221255.contigs.RAST.CDS.3112) or (ERR2221255.contigs.RAST.CDS.343 or ERR2221255.contigs.RAST.CDS.3110 or ERR2221255.contigs.RAST.CDS.3236) or (ERR2221255.contigs.RAST.CDS.2643 or ERR2221255.contigs.RAST.CDS.2080 or ERR2221255.contigs.RAST.CDS.3111 or ERR2221255.contigs.RAST.CDS.344) or (ERR2221255.contigs.RAST.CDS.3238 or ERR2221255.contigs.RAST.CDS.3108 or ERR2221255.contigs.RAST.CDS.2083 or ERR2221255.contigs.RAST.CDS.341 or ERR2221255.contigs.RAST.CDS.700 or ERR2221255.contigs.RAST.CDS.2646)
   MetaNetX MNXR100350

57. Glycyl-L-methionine transport via ABC system
   ATP [cytosol] + Glycyl-L-methionine [extracellular space] + H2O [cytosol] -> ADP [cytosol] + Glycyl-L-methionine [cytosol] + H+ [cytosol] + phosphate [cytosol]
   Genes: (ERR2221255.contigs.RAST.CDS.2079 or ERR2221255.contigs.RAST.CDS.3112 or ERR2221255.contigs.RAST.CDS.3234 or ERR2221255.contigs.RAST.CDS.345 or ERR2221255.contigs.RAST.CDS.2644) or (ERR2221255.contigs.RAST.CDS.3110 or ERR2221255.contigs.RAST.CDS.3236 or ERR2221255.contigs.RAST.CDS.343) or (ERR2221255.contigs.RAST.CDS.344 or ERR2221255.contigs.RAST.CDS.2643 or ERR2221255.contigs.RAST.CDS.2080 or ERR2221255.contigs.RAST.CDS.3111) or (ERR2221255.contigs.RAST.CDS.3108 or ERR2221255.contigs.RAST.CDS.3238 or ERR2221255.contigs.RAST.CDS.2083 or ERR2221255.contigs.RAST.CDS.341 or ERR2221255.contigs.RAST.CDS.700 or ERR2221255.contigs.RAST.CDS.2646)
   MetaNetX MNXR66730

58. Glycyl-L-phenylalanine transport via ABC system
   ATP [cytosol] + Glycylphenylalanine [extracellular space] + H2O [cytosol] -> ADP [cytosol] + Glycylphenylalanine [cytosol] + H+ [cytosol] + phosphate [cytosol]
   Genes: (ERR2221255.contigs.RAST.CDS.3234 or ERR2221255.contigs.RAST.CDS.345 or ERR2221255.contigs.RAST.CDS.2644 or ERR2221255.contigs.RAST.CDS.2079 or ERR2221255.contigs.RAST.CDS.3112) or (ERR2221255.contigs.RAST.CDS.343 or ERR2221255.contigs.RAST.CDS.3236 or ERR2221255.contigs.RAST.CDS.3110) or (ERR2221255.contigs.RAST.CDS.2080 or ERR2221255.contigs.RAST.CDS.3111 or ERR2221255.contigs.RAST.CDS.2643 or ERR2221255.contigs.RAST.CDS.344) or (ERR2221255.contigs.RAST.CDS.700 or ERR2221255.contigs.RAST.CDS.2646 or ERR2221255.contigs.RAST.CDS.3238 or ERR2221255.contigs.RAST.CDS.3108 or ERR2221255.contigs.RAST.CDS.2083 or ERR2221255.contigs.RAST.CDS.341)
   MetaNetX MNXR29610